Pathway: Arachidonic acid metabolism - Apium graveolens (celery)
KEGG pathway agrv00590
Organism: Apium graveolens (celery) (Eukaryotes > Plants > Eudicots > Parsley family)
The steps and any description are KEGG's general ones. This genome's genes are matched to them by orthology.
Only part of this genome's gene assignments is listed here.
Class: Metabolism > Lipid metabolism

Reactions:
Phosphatidylcholine <=> Arachidonate. Phosphatidylcholine + H2O <=> 1-Acyl-sn-glycero-3-phosphocholine + Arachidonate (R01317, EC 3.1.1.4). Catalysed by secretory phospholipase A2: 141690304.
